Lateral root development

Organism: Olea europaea var. sylvestris
Source: Plant Reactome R-OES-9030693; GO: lateral root development (GO:0048527)

Inferred computationally, by protein orthology, from the curated rice pathway; names of forms and residue numbers follow that pathway's proteins.

Parent pathway: Root structure development
Child pathways:
- Lateral root initiation (followed by: Lateral root emergence)
- Lateral root emergence

Members (sub-pathways included) (14): OE9A004207, OE9A013272, OE9A015225, OE9A017996, OE9A023010, OE9A043912, OE9A058969, OE9A061933, OE9A063265, OE9A063949, OE9A065888, OE9A071563, OE9A084647, OE9A119268